# Histidine metabolism - Dissulfurimicrobium hydrothermale
KEGG pathway dhr00340
Organism: Dissulfurimicrobium hydrothermale (Prokaryotes > Bacteria > Deltaproteobacteria > Dissulfurimicrobium)
Derived from the reference map by orthology, which does not show that the pathway is active here.
Class: Metabolism > Amino acid metabolism

Histidine biosynthesis, PRPP => histidine (module M00026, partly present):
1. 5-Phospho-alpha-D-ribose 1-diphosphate <=> 1-(5-Phospho-D-ribosyl)-ATP. 1-(5-Phospho-D-ribosyl)-ATP + Diphosphate <=> ATP + 5-Phospho-alpha-D-ribose 1-diphosphate (R01071, EC 2.4.2.17). Catalysed by ATP phosphoribosyltransferase: hisG (LGS26_04830).
2. 1-(5-Phospho-D-ribosyl)-ATP => Phosphoribosyl-AMP. Reaction R04035. No gene is listed for this step.
3. Phosphoribosyl-AMP => 5-(5-Phospho-D-ribosylaminoformimino)-1-(5-phosphoribosyl)-imidazole-4-carboxamide. Phosphoribosyl-AMP + H2O <=> 5-(5-Phospho-D-ribosylaminoformimino)-1-(5-phosphoribosyl)-imidazole-4-carboxamide (R04037, EC 3.5.4.19). Catalysed by phosphoribosyl-AMP cyclohydrolase: hisI (LGS26_04835).
4. 5-(5-Phospho-D-ribosylaminoformimino)-1-(5-phosphoribosyl)-imidazole-4-carboxamide <=> N-(5'-Phospho-D-1'-ribulosylformimino)-5-amino-1-(5''-phospho-D-ribosyl)-4-imidazolecarboxamide (R04640, EC 5.3.1.16). Catalysed by phosphoribosylformimino-5-aminoimidazole carboxamide ribotide isomerase: hisA (LGS26_00120).
5. N-(5'-Phospho-D-1'-ribulosylformimino)-5-amino-1-(5''-phospho-D-ribosyl)-4-imidazolecarboxamide => D-erythro-1-(Imidazol-4-yl)glycerol 3-phosphate. N-(5'-Phospho-D-1'-ribulosylformimino)-5-amino-1-(5''-phospho-D-ribosyl)-4-imidazolecarboxamide + L-Glutamine <=> D-erythro-1-(Imidazol-4-yl)glycerol 3-phosphate + 1-(5'-Phosphoribosyl)-5-amino-4-imidazolecarboxamide + L-Glutamate (R04558, EC 4.3.2.10). Catalysed by imidazole glycerol-phosphate synthase subunit HisF: hisF (LGS26_06340); imidazole glycerol-phosphate synthase subunit HisH: hisH (LGS26_06335).
6. D-erythro-1-(Imidazol-4-yl)glycerol 3-phosphate => 3-(Imidazol-4-yl)-2-oxopropyl phosphate. D-erythro-1-(Imidazol-4-yl)glycerol 3-phosphate <=> 3-(Imidazol-4-yl)-2-oxopropyl phosphate + H2O (R03457, EC 4.2.1.19). Catalysed by imidazoleglycerol-phosphate dehydratase: hisB (LGS26_07515).
7. 3-(Imidazol-4-yl)-2-oxopropyl phosphate <=> L-Histidinol phosphate. L-Histidinol phosphate + 2-Oxoglutarate <=> 3-(Imidazol-4-yl)-2-oxopropyl phosphate + L-Glutamate (R03243, EC 2.6.1.9). Catalysed by histidinol-phosphate aminotransferase: hisC (LGS26_00215).
8. L-Histidinol phosphate => L-Histidinol. Reaction R03013. No gene is listed for this step.
9. L-Histidinol => L-Histidinal. L-Histidinol + NAD+ <=> L-Histidinal + NADH + H+ (R03012, EC 1.1.1.23). Catalysed by histidinol dehydrogenase: hisD (LGS26_01435).
10. L-Histidinal => L-Histidine. L-Histidinal + H2O + NAD+ <=> L-Histidine + NADH + H+ (R01163, EC 1.1.1.23). Catalysed by histidinol dehydrogenase: hisD.
